Pathway: Integrated stress response (ISR) signaling pathway - Ligilactobacillus animalis
KEGG pathway lani04156
Organism: Ligilactobacillus animalis (Prokaryotes > Bacteria > Bacilli > Ligilactobacillus)
Genes are placed on KEGG's reference pathway by orthology. The organism may not use every step.
Only part of this genome's gene assignments is listed here.
Class: Cellular Processes > Cell growth and death

[Genes]
* dnaK (FAX13_05745): molecular chaperone DnaK [K04043]
* groL (FAX13_06965): chaperonin GroEL [K04077; EC 5.6.1.7]
